Organism: Rattus norvegicus (translated from human by orthology)

Regulation collected from pathway and interaction resources:
Foxp3 regulates transcription of [this gene product] [HTRIdb; PMID 20554955]

Target: Eefsec
Identifier: A0A8I6AN39